Organism: Ananas comosus
Source: MapMan bin assignment (PLAZA 5.0)

Genes assigned to this bin (2):
- Aco011390
- LOC109708852 (hydroxyacylglutathione hydrolase cytoplasmic)

MapMan bin: Cellular respiration > glycolysis > methylglyoxal degradation > hydroxy-acyl-glutathione hydrolase (GLX2)
Identifier: 2.1.2.2
Parent bin: Cellular respiration > glycolysis > methylglyoxal degradation
